One subsystem of EMBL GEMs Actinoplanes regularis DSM 43151, a genome-scale metabolic model of Actinoplanes regularis DSM 43151: 13 reactions and 23 genes.
The model file names no subsystems; reactions are grouped by the subsystem or pathway that their identifiers have in BiGG, VMH, KEGG or MetaCyc, so a group may be only a fragment of its pathway.

- L-Aspartate + ATP ⇌ 4-Phospho-L-aspartate + ADP in the cytosol. Aspartate kinase (EC 2.7.2.4), encoded by WP_089295025.1.
- L-Aspartate 4-semialdehyde + NADP+ + Phosphate ⇌ 4-Phospho-L-aspartate + H+ + NADPH in the cytosol. Aspartate-semialdehyde dehydrogenase (EC 1.2.1.11), encoded by WP_089292476.1 or WP_089295024.1.
- L-Allo-threonine + NADP+ ⇌ L-2-Amino-3-oxobutanoate + H+ + NADPH in the cytosol. L-allo-threonine dehydrogenase (EC 1.1.1.381), encoded by WP_089291748.1 or WP_089293534.1.
- L-Homoserine + NADP+ ⇌ L-Aspartate 4-semialdehyde + H+ + NADPH in the cytosol. Homoserine dehydrogenase (NADPH) (EC 1.1.1.3), encoded by WP_089291427.1.
- L-Aspartate 4-semialdehyde + Pyruvate → 2,3-Dihydrodipicolinate + H+ + 2 H2O in the cytosol. Dihydrodipicolinate synthase, encoded by WP_089291179.1 or WP_089295833.1.
- 2,3-Dihydrodipicolinate + H+ + NADPH → NADP+ + 2,3,4,5-Tetrahydrodipicolinate in the cytosol. Dihydrodipicolinate reductase (NADPH) (EC 1.3.1.26), encoded by WP_089291183.1.
- H2O + Succinyl-CoA + 2,3,4,5-Tetrahydrodipicolinate → CoA + N-Succinyl-2-L-amino-6-oxoheptanedioate in the cytosol. Tetrahydrodipicolinate succinylase (EC 2.3.1.117), encoded by WP_089291840.1 or WP_089296693.1.
- 2-Oxoglutarate + N-Succinyl-LL-2,6-diaminoheptanedioate ⇌ L-Glutamate + N-Succinyl-2-L-amino-6-oxoheptanedioate in the cytosol. Succinyldiaminopimelate transaminase (EC 2.6.1.17), encoded by WP_089291550.1 or WP_089292907.1 or WP_089294663.1.
- ATP + L-Homoserine → ADP + H+ + O-Phospho-L-homoserine in the cytosol. Homoserine kinase (EC 2.7.1.39), encoded by WP_089291421.1.
- H2O + O-Phospho-L-homoserine → Phosphate + L-Threonine in the cytosol. Threonine synthase (EC 4.2.3.1), encoded by WP_089291425.1 or WP_089297603.1.
- H2O + N-Succinyl-LL-2,6-diaminoheptanedioate → LL-2,6-Diaminoheptanedioate + Succinate in the cytosol. Succinyl-diaminopimelate desuccinylase (EC 3.5.1.18), encoded by WP_089291541.1.
- LL-2,6-Diaminoheptanedioate ⇌ Meso-2,6-Diaminoheptanedioate in the cytosol. Diaminopimelate epimerase (EC 5.1.1.7), encoded by WP_089291802.1.
- Meso-2,6-Diaminoheptanedioate + H+ → CO2 + L-Lysine in the cytosol. Diaminopimelate decarboxylase (EC 4.1.1.20), encoded by WP_089291428.1 or WP_089295671.1 or WP_089298048.1 or WP_089298402.1.

Genes: WP_089292476.1, WP_089295024.1, WP_089295025.1, WP_089291748.1, WP_089293534.1, WP_089291428.1, WP_089295671.1, WP_089298048.1, WP_089298402.1, WP_089291802.1, WP_089291183.1, WP_089291179.1, WP_089295833.1, WP_089291427.1, WP_089291421.1, WP_089291541.1, WP_089291550.1, WP_089292907.1, WP_089294663.1, WP_089291840.1, WP_089296693.1, WP_089291425.1, WP_089297603.1

Subsystem: Threonine and Lysine Metabolism